Gut microbiome atlas model msp_1340: Nitrogen metabolism
Organism: unclassified Butyricimonas (metagenomic species pangenome msp_1340)
4 reactions.
The model file names no subsystems; reactions are grouped by the subsystem or pathway that their identifiers have in BiGG, VMH, KEGG or MetaCyc, so a group may be only a fragment of its pathway.

1. Ammonia:(acceptor) oxidoreductase (rxn00109), EC 1.7.1.10, 1.7.99.1
   NADH + 2 H+ + Hydroxylamine -> H2O + NAD + NH3  (cytosol)

2. Nitrile aminohydrolase (rxn00388), EC 3.5.5.1, 3.5.5.2, 3.5.5.5, 3.5.5.7
   2 H2O + R-CN <-> NH3 + Carboxylic acid  (cytosol)

3. ATP:carbamate phosphotransferase (rxn01016), EC 2.7.2.2
   ADP + Carbamoylphosphate -> ATP + H+ + Carbamate  (cytosol)

4. ethylnitronate:oxygen 2-oxidoreductase (nitrite-forming) (rxn14250), EC 1.13.12.16
   O2 + FMNH2 + Ethylnitronate -> H2O + FMN + Acetaldehyde + Nitrite  (cytosol)